Nitrate reduction (assimilation) in Streptomyces aurantiacus

Class: Nitrogen metabolism. Proteins placed by automatic annotation (unreviewed entries).

Member: assimilatory sulfite reductase (ferredoxin) (EC 1.8.7.1). Genes: GCM10017557_56540 (A0A7G1PCI6)
  hydrogen sulfide + 6 oxidized [2Fe-2S]-[ferredoxin] + 3 H2O = sulfite + 6 reduced [2Fe-2S]-[ferredoxin] + 7 H(+) [RHEA:23132]
